Organism: Methanospirillum hungatei JF-1, genome GCF_000013445.1 (Euryarchaeota); 2 of 9 orthologous groups of one pathway present.

- LpxA, Acyl-[acyl carrier protein]--UDP-N-acetylglucosamine O-acyltransferase (COG1043; EC 2.3.1.129): MHUN_RS16250 (WP_011450053.1, 219 aa)
- LpxD, UDP-3-O-[3-hydroxymyristoyl] glucosamine N-acyltransferase (COG1044; EC 2.3.1.191): MHUN_RS11030 (WP_011449091.1, 210 aa), MHUN_RS16450 (WP_011450079.1, 220 aa), MHUN_RS17960 (WP_011450080.1, 288 aa)
Not found in this genome: LpxC (COG0774), LpxB (COG0763), LpxK (COG1663), KdsA (COG2877), KdsB (COG1212), KdtA (COG1519), LpxP (COG1560)

Pathway or system: Lipid A biosynthesis.
